Organism: Mycolicibacterium neworleansense. Proteins placed by automatic annotation (unreviewed entries).

Sub-pathway: acetyl-CoA from acetate
Step 1 of 2: acetate kinase (EC 2.7.2.1). Genes: ackA (BN2156_03404, A0A0H5S5T2)
  acetate + ATP = acetyl phosphate + ADP [RHEA:11352]
Step 2 of 2: phosphate acetyltransferase (EC 2.3.1.8). Genes: pta (BN2156_03405, A0A0H5RQU1)
  acetyl-CoA + phosphate = acetyl phosphate + CoA [RHEA:19521]

Pathway: acetyl-CoA biosynthesis (metabolic intermediate biosynthesis) in Mycolicibacterium neworleansense.
